Organism: Phaseolus vulgaris
Source: PlantRegMap
Method: promoter motif matches that lie in conserved elements or pass the FunTFBS conservation filter

Targets with a functional binding site (FunTFBS) (25):
Phvul.001G036500, Phvul.011G033900, Phvul.011G065900, Phvul.001G192300, Phvul.001G201100, Phvul.011G196300, Phvul.001G026700, Phvul.004G109900, Phvul.002G150000, Phvul.003G268200, Phvul.009G161900, Phvul.009G195800, Phvul.007G153700, Phvul.002G319600, Phvul.001G189500, Phvul.004G102200, Phvul.004G064700, Phvul.003G220200, Phvul.003G089000, Phvul.005G092600, Phvul.007G033100, Phvul.006G005500, Phvul.008G097500, Phvul.011G196500, Phvul.005G142600

Targets with a motif in a conserved element (246):
Phvul.003G121500, Phvul.001G056900, Phvul.001G162300, Phvul.008G240700, Phvul.004G136800, Phvul.011G132900, Phvul.009G220500, Phvul.002G212700, Phvul.009G062800, Phvul.001G005400, Phvul.005G021100, Phvul.009G069700, Phvul.011G034900, Phvul.001G141400, Phvul.011G020400, Phvul.002G264200, Phvul.011G021900, Phvul.008G289800, Phvul.008G056400, Phvul.003G268100, Phvul.002G302600, Phvul.006G214300, Phvul.011G149700, Phvul.007G007000, Phvul.001G167000,
Phvul.005G012000, Phvul.002G008500, Phvul.010G046500, Phvul.003G117100, Phvul.003G160300, Phvul.009G191100, Phvul.010G043100, Phvul.010G128300, Phvul.003G235600, Phvul.007G092800, Phvul.006G156400, Phvul.002G016300, Phvul.002G126400, Phvul.003G057400, Phvul.002G292300, Phvul.001G101400, Phvul.003G252200, Phvul.002G068600, Phvul.002G277500, Phvul.002G300300, Phvul.001G179000, Phvul.008G013500, Phvul.001G254200, Phvul.006G029200, Phvul.001G197900,
Phvul.002G168100, Phvul.011G190100, Phvul.011G130800, Phvul.006G216100, Phvul.011G113700, Phvul.005G059600, Phvul.003G034800, Phvul.007G190700, Phvul.002G082900, Phvul.003G224300, Phvul.011G084000, Phvul.003G168800, Phvul.006G146200, Phvul.003G264000, Phvul.002G207900, Phvul.006G003500, Phvul.011G028200, Phvul.001G107100, Phvul.011G214100, Phvul.008G246000, Phvul.002G202500, Phvul.002G278000, Phvul.002G027900, Phvul.002G295300, Phvul.011G065000,
Phvul.005G048800, Phvul.011G091600, Phvul.007G078400, Phvul.002G082300, Phvul.007G215600, Phvul.010G151700, Phvul.001G157400, Phvul.003G120500, Phvul.007G227500, Phvul.011G118600, Phvul.006G171400, Phvul.007G230300, Phvul.003G005800, Phvul.001G098500, Phvul.002G330000, Phvul.004G047100, Phvul.002G013900, Phvul.002G045500, Phvul.005G055200, Phvul.008G191900, Phvul.002G113800, Phvul.008G248500, Phvul.003G231900, Phvul.005G100700, Phvul.003G232400,
Phvul.006G150200, Phvul.004G146000, Phvul.001G245200, Phvul.009G258300, Phvul.009G026600, Phvul.008G167600, Phvul.002G015600, Phvul.001G190700, Phvul.004G067800, Phvul.010G112100, Phvul.001G245400, Phvul.009G093400, Phvul.003G167000, Phvul.002G203600, Phvul.007G206100, Phvul.001G028200, Phvul.003G175500, Phvul.004G028900, Phvul.002G177800, Phvul.010G011600, Phvul.003G191700, Phvul.006G112000, Phvul.002G285300, Phvul.004G047200, Phvul.002G232200,
Phvul.008G049600, Phvul.008G001000, Phvul.001G156600, Phvul.011G106700, Phvul.008G230600, Phvul.007G201700, Phvul.010G165600, Phvul.011G165700, Phvul.011G149100, Phvul.003G034500, Phvul.007G033500, Phvul.011G078100, Phvul.005G094000, Phvul.002G223900, Phvul.009G120800, Phvul.008G035700, Phvul.002G149500, Phvul.009G225500, Phvul.011G148900, Phvul.006G199800, Phvul.001G244400, Phvul.008G070400, Phvul.011G071900, Phvul.003G243700, Phvul.L006000,
Phvul.007G212200, Phvul.002G077800, Phvul.007G279300, Phvul.009G103300, Phvul.002G139200, Phvul.007G252800, Phvul.002G131800, Phvul.003G118400, Phvul.009G025200, Phvul.005G129700, Phvul.006G168400, Phvul.003G151800, Phvul.005G016300, Phvul.002G209600, Phvul.007G065700, Phvul.006G086100, Phvul.008G018400, Phvul.004G158400, Phvul.001G041700, Phvul.010G134100, Phvul.004G062900, Phvul.003G216100, Phvul.005G035400, Phvul.004G163300, Phvul.009G038200,
Phvul.004G098900, Phvul.009G072400, Phvul.002G043100, Phvul.002G202600, Phvul.009G121200, Phvul.010G058800, Phvul.004G023300, Phvul.010G038400, Phvul.004G175200, Phvul.003G163800, Phvul.001G171300, Phvul.005G038800, Phvul.001G183100, Phvul.001G204900, Phvul.009G178100, Phvul.008G100300, Phvul.003G033900, Phvul.003G165500, Phvul.008G091500, Phvul.011G124100, Phvul.002G091400, Phvul.004G047000, Phvul.004G146300, Phvul.001G243900, Phvul.009G059100,
Phvul.003G248700, Phvul.010G165200, Phvul.008G138300, Phvul.003G246700, Phvul.008G176300, Phvul.006G210700, Phvul.011G025700, Phvul.002G196700, Phvul.002G021500, Phvul.002G319800, Phvul.006G189400, Phvul.008G243400, Phvul.001G106800, Phvul.003G113300, Phvul.009G258200, Phvul.002G313800, Phvul.011G132000, Phvul.011G034000, Phvul.011G035100, Phvul.006G121200, Phvul.L003000, Phvul.002G113400, Phvul.010G008500, Phvul.006G086700, Phvul.005G029800,
Phvul.011G063700, Phvul.007G166900, Phvul.002G311700, Phvul.003G053700, Phvul.009G047000, Phvul.003G181300, Phvul.001G085400, Phvul.006G081000, Phvul.009G255100, Phvul.002G021100, Phvul.009G027200, Phvul.003G000800, Phvul.007G226600, Phvul.009G107600, Phvul.008G014900, Phvul.006G189200, Phvul.005G074500, Phvul.003G078800, Phvul.008G046700, Phvul.007G273400, Phvul.001G152300

Regulon: Phvul.007G140500 targets
